One subsystem of EMBL GEMs Syntrophomonas zehnderi OL 4, a genome-scale metabolic model of Syntrophomonas zehnderi OL 4: 101 reactions and 9 genes.
The model file names no subsystems; reactions are grouped by the subsystem or pathway that their identifiers have in BiGG, VMH, KEGG or MetaCyc, so a group may be only a fragment of its pathway.

- Dodecanoyl-ACP (n-C12:0ACP) + H+ + Phosphate → Acyl carrier protein + Dodecanoly-phosphate (n-C12:0) in the cytosol. Acyl-(acyl carrier protein):phosphate acyltransferase (C12:0), encoded by WP_046499806.1.
- Dodecanoly-phosphate (n-C12:0) + Glycerol 3-phosphate → 1-dodecanoyl-sn-glycerol 3-phosphate + H+ + Phosphate in the cytosol. Acyl-phosphate:glycerol-3-phosphate acyltransferase (C12:0), encoded by WP_046496050.1.
- 1-dodecanoyl-sn-glycerol 3-phosphate + Dodecanoyl-ACP (n-C12:0ACP) → Acyl carrier protein + 1,2-didodecanoyl-sn-glycerol 3-phosphate in the cytosol. 1-tetradecanoyl-sn-glycerol 3-phosphate O-acyltransferase (n-C12:0) (EC 2.3.1.51), no gene assigned.
- CTP + H+ + 1,2-didodecanoyl-sn-glycerol 3-phosphate → CDP-1,2-didodecanoylglycerol + Diphosphate in the cytosol. CDP-diacylglycerol synthetase (n-C12:0) (EC 2.7.7.41), encoded by WP_046497462.1.
- CDP-1,2-didodecanoylglycerol + Glycerol 3-phosphate → CMP + H+ + Phosphatidylglycerophosphate (didodecanoyl, n-C12:0) in the cytosol. Phosphatidylglycerol synthase (n-C12:0) (EC 2.7.8.5), encoded by WP_046497938.1.
- H2O + Phosphatidylglycerophosphate (didodecanoyl, n-C12:0) → Phosphatidylglycerol (didodecanoyl, n-C12:0) + Phosphate in the cytosol. Phosphatidylglycerol phosphate phosphatase (n-C14:0) (EC 3.1.3.27), no gene assigned.
- CDP-1,2-didodecanoylglycerol + L-Serine → CMP + H+ + Phosphatidylserine (didodecanoyl, n-C12:0) in the cytosol. Phosphatidylserine syntase (n-C12:0) (EC 2.7.8.8), encoded by WP_046496632.1.
- H+ + Phosphatidylserine (didodecanoyl, n-C12:0) → CO2 + Phosphatidylethanolamine (didodecanoyl, n-C12:0) in the cytosol. Phosphatidylserine decarboxylase (n-C12:0) (EC 4.1.1.65), encoded by WP_046496634.1.
- H+ + Myristoyl-ACP (n-C14:0ACP) + Phosphate → Acyl carrier protein + Tetradecanoyl-phosphate (n-C14:0) in the cytosol. Acyl-(acyl carrier protein):phosphate acyltransferase (C14:0), encoded by WP_046499806.1.
- Glycerol 3-phosphate + Tetradecanoyl-phosphate (n-C14:0) → 1-tetradecanoyl-sn-glycerol 3-phosphate + H+ + Phosphate in the cytosol. Acyl-phosphate:glycerol-3-phosphate acyltransferase (C14:0), encoded by WP_046496050.1.
- 1-tetradecanoyl-sn-glycerol 3-phosphate + Myristoyl-ACP (n-C14:0ACP) → Acyl carrier protein + 1,2-ditetradecanoyl-sn-glycerol 3-phosphate in the cytosol. 1-tetradecanoyl-sn-glycerol 3-phosphate O-acyltransferase (n-C14:0) (EC 2.3.1.51), no gene assigned.
- CTP + H+ + 1,2-ditetradecanoyl-sn-glycerol 3-phosphate → CDP-1,2-ditetradecanoylglycerol + Diphosphate in the cytosol. CDP-diacylglycerol synthetase (n-C14:0) (EC 2.7.7.41), encoded by WP_046497462.1.
- CDP-1,2-ditetradecanoylglycerol + Glycerol 3-phosphate → CMP + H+ + Phosphatidylglycerophosphate (ditetradecanoyl, n-C14:0) in the cytosol. Phosphatidylglycerol synthase (n-C14:0), encoded by WP_046497938.1.
- H2O + Phosphatidylglycerophosphate (ditetradecanoyl, n-C14:0) → Phosphatidylglycerol (ditetradecanoyl, n-C14:0) + Phosphate in the cytosol. Phosphatidylglycerol phosphate phosphatase (n-C14:0), no gene assigned.
- CDP-1,2-ditetradecanoylglycerol + L-Serine → CMP + H+ + Phosphatidylserine (ditetradecanoyl, n-C14:0) in the cytosol. Phosphatidylserine syntase (n-C14:0), encoded by WP_046496632.1.
- H+ + Phosphatidylserine (ditetradecanoyl, n-C14:0) → CO2 + Phosphatidylethanolamine (ditetradecanoyl, n-C14:0) in the cytosol. Phosphatidylserine decarboxylase (n-C14:0), encoded by WP_046496634.1.
- H+ + Phosphate + Cis-tetradec-7-enoyl-[acyl-carrier protein] (n-C14:1) → Acyl carrier protein + Tetradecanoyl-phosphate (n-C14:1) in the cytosol. Acyl-(acyl carrier protein):phosphate acyltransferase (C14:1), encoded by WP_046499806.1.
- H2O + Tetradecanoyl-phosphate (n-C14:1) → 2 H+ + Phosphate + Tetradecenoate (n-C14:1) in the cytosol. Acylphosphatase (C14:1), no gene assigned.
- 2-Acyl-sn-glycero-3-phosphoethanolamine (n-C14:1) + ATP + Tetradecenoate (n-C14:1) → AMP + Phosphatidylethanolamine (ditetradec-7-enoyl, n-C14:1) + Diphosphate in the cytosol. 2-acyl-glycerophospho-ethanolamine acyltransferase (n-C14:1), no gene assigned.
- 2-Acyl-sn-glycero-3-phosphoglycerol (n-C14:1) + ATP + Tetradecenoate (n-C14:1) → AMP + Phosphatidylglycerol (ditetradec-7-enoyl, n-C14:1) + Diphosphate in the cytosol. 2-acyl-glycerophospho-glycerol acyltransferase (n-C14:1), no gene assigned.
- H+ + Palmitoyl-ACP (n-C16:0ACP) + Phosphate → Acyl carrier protein + Hexadecanoyl-phosphate (n-C16:0) in the cytosol. Acyl-(acyl carrier protein):phosphate acyltransferase (C16:0), encoded by WP_046499806.1.
- Glycerol 3-phosphate + Hexadecanoyl-phosphate (n-C16:0) → 1-hexadecanoyl-sn-glycerol 3-phosphate + H+ + Phosphate in the cytosol. Acyl-phosphate:glycerol-3-phosphate acyltransferase (C16:0), encoded by WP_046496050.1.
- 1-hexadecanoyl-sn-glycerol 3-phosphate + Palmitoyl-ACP (n-C16:0ACP) → Acyl carrier protein + 1,2-dihexadecanoyl-sn-glycerol 3-phosphate in the cytosol. 1-hexadecanoyl-sn-glycerol 3-phosphate O-acyltransferase (n-C16:0) (EC 2.3.1.51), encoded by WP_046496075.1.
- CTP + H+ + 1,2-dihexadecanoyl-sn-glycerol 3-phosphate → CDP-1,2-dihexadecanoylglycerol + Diphosphate in the cytosol. CDP-diacylglycerol synthetase (n-C16:0) (EC 2.7.7.41), encoded by WP_046497462.1.
- CDP-1,2-dihexadecanoylglycerol + Glycerol 3-phosphate → CMP + H+ + Phosphatidylglycerophosphate (dihexadecanoyl, n-C16:0) in the cytosol. Phosphatidylglycerol synthase (n-C16:0) (EC 2.7.8.5), encoded by WP_046497938.1.
- H2O + Phosphatidylglycerophosphate (dihexadecanoyl, n-C16:0) → Phosphatidylglycerol (dihexadecanoyl, n-C16:0) + Phosphate in the cytosol. Phosphatidylglycerol phosphate phosphatase (n-C16:0) (EC 3.1.3.27), no gene assigned.
- CDP-1,2-dihexadecanoylglycerol + L-Serine → CMP + H+ + Phosphatidylserine (dihexadecanoyl, n-C16:0) in the cytosol. Phosphatidylserine syntase (n-C16:0) (EC 2.7.8.8), encoded by WP_046496632.1.
- H+ + Phosphatidylserine (dihexadecanoyl, n-C16:0) → CO2 + Phosphatidylethanolamine (dihexadecanoyl, n-C16:0) in the cytosol. Phosphatidylserine decarboxylase (n-C16:0) (EC 4.1.1.65), encoded by WP_046496634.1.
- H+ + Cis-hexadec-9-enoyl-[acyl-carrier protein] (n-C16:1) + Phosphate → Acyl carrier protein + Hexadecanoyl-phosphate (n-C16:1) in the cytosol. Acyl-(acyl carrier protein):phosphate acyltransferase (C16:1), encoded by WP_046499806.1.
- Glycerol 3-phosphate + Hexadecanoyl-phosphate (n-C16:1) → 1-hexadec-9-enoyl-sn-glycerol 3-phosphate + H+ + Phosphate in the cytosol. Acyl-phosphate:glycerol-3-phosphate acyltransferase (C16:1), encoded by WP_046496050.1.
- 1-hexadec-9-enoyl-sn-glycerol 3-phosphate + Cis-hexadec-9-enoyl-[acyl-carrier protein] (n-C16:1) → Acyl carrier protein + 1,2-dihexadec-9-enoyl-sn-glycerol 3-phosphate in the cytosol. 1-hexadec-7-enoyl-sn-glycerol 3-phosphate O-acyltransferase (n-C16:1) (EC 2.3.1.51), encoded by WP_046496075.1.
- CTP + H+ + 1,2-dihexadec-9-enoyl-sn-glycerol 3-phosphate → CDP-1,2-dihexadec-9-enoylglycerol + Diphosphate in the cytosol. CDP-diacylglycerol synthetase (n-C16:1) (EC 2.7.7.41), encoded by WP_046497462.1.
- CDP-1,2-dihexadec-9-enoylglycerol + Glycerol 3-phosphate → CMP + H+ + Phosphatidylglycerophosphate (dihexadec-9-enoyl, n-C16:1) in the cytosol. Phosphatidylglycerol synthase (n-C16:1) (EC 2.7.8.5), encoded by WP_046497938.1.
- H2O + Phosphatidylglycerophosphate (dihexadec-9-enoyl, n-C16:1) → Phosphatidylglycerol (dihexadec-9-enoyl, n-C16:1) + Phosphate in the cytosol. Phosphatidylglycerol phosphate phosphatase (n-C16:1) (EC 3.1.3.27), no gene assigned.
- CDP-1,2-dihexadec-9-enoylglycerol + L-Serine → CMP + H+ + Phosphatidylserine (dihexadec-9-enoyl, n-C16:1) in the cytosol. Phosphatidylserine syntase (n-C16:1) (EC 2.7.8.8), encoded by WP_046496632.1.
- H+ + Phosphatidylserine (dihexadec-9-enoyl, n-C16:1) → CO2 + Phosphatidylethanolamine (dihexadec-9enoyl, n-C16:1) in the cytosol. Phosphatidylserine decarboxylase (n-C16:1) (EC 4.1.1.65), encoded by WP_046496634.1.
- H2O + 1,2-dihexadec-9-enoyl-sn-glycerol 3-phosphate → 1,2-Diacyl-sn-glycerol (dihexadec-9-enoyl, n-C16:1) + Phosphate in the cytosol. Phosphatidate phosphatase (n-C16:1), no gene assigned.
- 1,2-Diacyl-sn-glycerol (dihexadec-9-enoyl, n-C16:1) + ATP → ADP + H+ + 1,2-dihexadec-9-enoyl-sn-glycerol 3-phosphate in the cytosol. Diacylglycerol kinase (n-C16:1), encoded by WP_046499559.1.
- H+ + Octadecanoyl-ACP (n-C18:0ACP) + Phosphate → Acyl carrier protein + Octadecanoyl-phosphate (n-C18:0) in the cytosol. Acyl-(acyl carrier protein):phosphate acyltransferase (C18:0), encoded by WP_046499806.1.
- Glycerol 3-phosphate + Octadecanoyl-phosphate (n-C18:0) → 1-octadecanoyl-sn-glycerol 3-phosphate + H+ + Phosphate in the cytosol. Acyl-phosphate:glycerol-3-phosphate acyltransferase (C18:0), encoded by WP_046496050.1.
- 1-octadecanoyl-sn-glycerol 3-phosphate + Octadecanoyl-ACP (n-C18:0ACP) → Acyl carrier protein + 1,2-dioctadecanoyl-sn-glycerol 3-phosphate in the cytosol. 1-octadecanoyl-sn-glycerol 3-phosphate O-acyltransferase (n-C18:0) (EC 2.3.1.51), encoded by WP_046496075.1.
- CTP + H+ + 1,2-dioctadecanoyl-sn-glycerol 3-phosphate → CDP-1,2-dioctadecanoylglycerol + Diphosphate in the cytosol. CDP-diacylglycerol synthetase (n-C18:0) (EC 2.7.7.41), encoded by WP_046497462.1.
- CDP-1,2-dioctadecanoylglycerol + Glycerol 3-phosphate → CMP + H+ + Phosphatidylglycerophosphate (dioctadecanoyl, n-C18:0) in the cytosol. Phosphatidylglycerol synthase (n-C18:0) (EC 2.7.8.5), encoded by WP_046497938.1.
- H2O + Phosphatidylglycerophosphate (dioctadecanoyl, n-C18:0) → Phosphatidylglycerol (dioctadecanoyl, n-C18:0) + Phosphate in the cytosol. Phosphatidylglycerol phosphate phosphatase (n-C18:0) (EC 3.1.3.27), no gene assigned.
- CDP-1,2-dioctadecanoylglycerol + L-Serine → CMP + H+ + Phosphatidylserine (dioctadecanoyl, n-C18:0) in the cytosol. Phosphatidylserine syntase (n-C18:0) (EC 2.7.8.8), encoded by WP_046496632.1.
- H+ + Phosphatidylserine (dioctadecanoyl, n-C18:0) → CO2 + Phosphatidylethanolamine (dioctadecanoyl, n-C18:0) in the cytosol. Phosphatidylserine decarboxylase (n-C18:0) (EC 4.1.1.65), encoded by WP_046496634.1.
- H+ + Cis-octadec-11-enoyl-[acyl-carrier protein] (n-C18:1) + Phosphate → Acyl carrier protein + Octadecanoyl-phosphate (n-C18:1) in the cytosol. Acyl-(acyl carrier protein):phosphate acyltransferase (C18:1), encoded by WP_046499806.1.
- Glycerol 3-phosphate + Octadecanoyl-phosphate (n-C18:1) → 1-octadec-11-enoyl-sn-glycerol 3-phosphate + H+ + Phosphate in the cytosol. Acyl-phosphate:glycerol-3-phosphate acyltransferase (C18:1), encoded by WP_046496050.1.
- 1-octadec-11-enoyl-sn-glycerol 3-phosphate + Cis-octadec-11-enoyl-[acyl-carrier protein] (n-C18:1) → Acyl carrier protein + 1,2-dioctadec-11-enoyl-sn-glycerol 3-phosphate in the cytosol. 1-octadec-7-enoyl-sn-glycerol 3-phosphate O-acyltransferase (n-C18:1) (EC 2.3.1.51), encoded by WP_046496075.1.
- CTP + H+ + 1,2-dioctadec-11-enoyl-sn-glycerol 3-phosphate → CDP-1,2-dioctadec-11-enoylglycerol + Diphosphate in the cytosol. CDP-diacylglycerol synthetase (n-C18:1) (EC 2.7.7.41), encoded by WP_046497462.1.
- CDP-1,2-dioctadec-11-enoylglycerol + Glycerol 3-phosphate → CMP + H+ + Phosphatidylglycerophosphate (dioctadec-11-enoyl, n-C18:1) in the cytosol. Phosphatidylglycerol synthase (n-C18:1) (EC 2.7.8.5), encoded by WP_046497938.1.
- H2O + Phosphatidylglycerophosphate (dioctadec-11-enoyl, n-C18:1) → Phosphatidylglycerol (dioctadec-11-enoyl, n-C18:1) + Phosphate in the cytosol. Phosphatidylglycerol phosphate phosphatase (n-C18:1) (EC 3.1.3.27), no gene assigned.
- CDP-1,2-dioctadec-11-enoylglycerol + L-Serine → CMP + H+ + Phosphatidylserine (dioctadec-11-enoyl, n-C18:1) in the cytosol. Phosphatidylserine syntase (n-C18:1) (EC 2.7.8.8), encoded by WP_046496632.1.
- H+ + Phosphatidylserine (dioctadec-11-enoyl, n-C18:1) → CO2 + Phosphatidylethanolamine (dioctadec-11-enoyl, n-C18:1) in the cytosol. Phosphatidylserine decarboxylase (n-C18:1) (EC 4.1.1.65), encoded by WP_046496634.1.
- 1,2-Diacyl-sn-glycerol (didodecanoyl, n-C12:0) + ATP → ADP + H+ + 1,2-didodecanoyl-sn-glycerol 3-phosphate in the cytosol. Diacylglycerol kinase (n-C12:0), encoded by WP_046499559.1.
- 1,2-Diacyl-sn-glycerol (ditetradecanoyl, n-C14:0) + ATP → ADP + H+ + 1,2-ditetradecanoyl-sn-glycerol 3-phosphate in the cytosol. Diacylglycerol kinase (n-C14:0), encoded by WP_046499559.1.
- 1,2-Diacyl-sn-glycerol (ditetradec-7-enoyl, n-C14:1) + ATP → ADP + H+ + 1,2-ditetradec-7-enoyl-sn-glycerol 3-phosphate in the cytosol. Diacylglycerol kinase (n-C14:1), no gene assigned.
- 1,2-Diacyl-sn-glycerol (dihexadecanoyl, n-C16:0) + ATP → ADP + H+ + 1,2-dihexadecanoyl-sn-glycerol 3-phosphate in the cytosol. Diacylglycerol kinase (n-C16:0) (EC 2.7.1.107), encoded by WP_046499559.1.
- 1,2-Diacyl-sn-glycerol (dioctadecanoyl, n-C18:0) + ATP → ADP + H+ + 1,2-dioctadecanoyl-sn-glycerol 3-phosphate in the cytosol. Diacylglycerol kinase (n-C18:0), encoded by WP_046499559.1.
- 1,2-Diacyl-sn-glycerol (dioctadec-11-enoyl, n-C18:1) + ATP → ADP + H+ + 1,2-dioctadec-11-enoyl-sn-glycerol 3-phosphate in the cytosol. Diacylglycerol kinase (n-C18:1), encoded by WP_046499559.1.
- 2-Acyl-sn-glycero-3-phosphoglycerol (n-C14:0) + H2O → Glycerophosphoglycerol + H+ + Tetradecanoate (n-C14:0) in the cytosol. Lysophospholipase L2 (2-acylglycerophosphoglycerol, n-C14:0), no gene assigned.
- Glycerophosphoglycerol + H2O → Glycerol + Glycerol 3-phosphate + H+ in the cytosol. Glycerophosphodiester phosphodiesterase (Glycerophosphoglycerol) (EC 3.1.4.46), no gene assigned.
- Dodecanoyl-ACP (n-C12:0ACP) + Glycerol 3-phosphate → 1-dodecanoyl-sn-glycerol 3-phosphate + Acyl carrier protein in the cytosol. Glycerol-3-phosphate acyltransferase (C12:0) (EC 2.3.1.15), encoded by WP_046499806.1.
- Glycerol 3-phosphate + Myristoyl-ACP (n-C14:0ACP) → 1-tetradecanoyl-sn-glycerol 3-phosphate + Acyl carrier protein in the cytosol. Glycerol-3-phosphate acyltransferase (C14:0) (EC 2.3.1.15), encoded by WP_046499806.1.
- Glycerol 3-phosphate + Palmitoyl-ACP (n-C16:0ACP) → 1-hexadecanoyl-sn-glycerol 3-phosphate + Acyl carrier protein in the cytosol. Glycerol-3-phosphate acyltransferase (C16:0) (EC 2.3.1.15), encoded by WP_046499806.1.
- Glycerol 3-phosphate + Cis-hexadec-9-enoyl-[acyl-carrier protein] (n-C16:1) → 1-hexadec-9-enoyl-sn-glycerol 3-phosphate + Acyl carrier protein in the cytosol. Glycerol-3-phosphate acyltransferase (C16:1) (EC 2.3.1.15), encoded by WP_046499806.1.
- Glycerol 3-phosphate + Octadecanoyl-ACP (n-C18:0ACP) → 1-octadecanoyl-sn-glycerol 3-phosphate + Acyl carrier protein in the cytosol. Glycerol-3-phosphate acyltransferase (C18:0) (EC 2.3.1.15), encoded by WP_046499806.1.
- Glycerol 3-phosphate + Cis-octadec-11-enoyl-[acyl-carrier protein] (n-C18:1) → 1-octadec-11-enoyl-sn-glycerol 3-phosphate + Acyl carrier protein in the cytosol. Glycerol-3-phosphate acyltransferase (C18:1) (EC 2.3.1.15), encoded by WP_046499806.1.
- Glycerol 3-phosphate + NAD+ ⇌ Dihydroxyacetone phosphate + H+ + NADH in the cytosol. Glycerol-3-phosphate dehydrogenase (NAD) (EC 1.1.1.94), encoded by WP_046496048.1.
- Glycerol 3-phosphate + Menaquinone 7 → Dihydroxyacetone phosphate + Menaquinol 7 in the cytosol. Glycerol 3 phosphate dehydrogenase  menaquinone 7, no gene assigned.
- 2-Acyl-sn-glycero-3-phosphoglycerol (n-C16:1) + H2O → Glycerophosphoglycerol + H+ + Hexadecenoate (n-C16:1) in the cytosol. Lysophospholipase L2 (2-acylglycerophosphoglycerol, n-C16:1), no gene assigned.
- 2-Acyl-sn-glycero-3-phosphoglycerol (n-C18:1) + H2O → Glycerophosphoglycerol + H+ + Octadecenoate (n-C18:1) in the cytosol. Lysophospholipase L2 (2-acylglycerophosphoglycerol, n-C18:1), no gene assigned.
- H2O + 1,2-didodecanoyl-sn-glycerol 3-phosphate → 1,2-Diacyl-sn-glycerol (didodecanoyl, n-C12:0) + Phosphate in the periplasm. Phosphatidate phosphatase (periplasmic, n-C12:0), no gene assigned.
- H2O + 1,2-ditetradecanoyl-sn-glycerol 3-phosphate → 1,2-Diacyl-sn-glycerol (ditetradecanoyl, n-C14:0) + Phosphate in the periplasm. Phosphatidate phosphatase (periplasmic, n-C14:0), no gene assigned.
- H2O + 1,2-ditetradec-7-enoyl-sn-glycerol 3-phosphate → 1,2-Diacyl-sn-glycerol (ditetradec-7-enoyl, n-C14:1) + Phosphate in the periplasm. Phosphatidate phosphatase (periplasmic, n-C14:1), no gene assigned.
- H2O + 1,2-dihexadecanoyl-sn-glycerol 3-phosphate → 1,2-Diacyl-sn-glycerol (dihexadecanoyl, n-C16:0) + Phosphate in the periplasm. Phosphatidate phosphatase (periplasmic, n-C16:0) (EC 3.1.3.4), no gene assigned.
- H2O + 1,2-dioctadecanoyl-sn-glycerol 3-phosphate → 1,2-Diacyl-sn-glycerol (dioctadecanoyl, n-C18:0) + Phosphate in the periplasm. Phosphatidate phosphatase (periplasmic, n-C18:0), no gene assigned.
- H2O + 1,2-dioctadec-11-enoyl-sn-glycerol 3-phosphate → 1,2-Diacyl-sn-glycerol (dioctadec-11-enoyl, n-C18:1) + Phosphate in the periplasm. Phosphatidate phosphatase (periplasmic, n-C18:1), no gene assigned.
- H2O + Phosphatidylethanolamine (ditetradec-7-enoyl, n-C14:1) → 2-Acyl-sn-glycero-3-phosphoethanolamine (n-C14:1) + H+ + Tetradecenoate (n-C14:1) in the periplasm. Phospholipase A1 (phosphatidylethanolamine, n-C14:1) (periplasm), no gene assigned.
- H2O + Phosphatidylglycerol (ditetradecanoyl, n-C14:0) → 2-Acyl-sn-glycero-3-phosphoglycerol (n-C14:0) + H+ + Tetradecanoate (n-C14:0) in the periplasm. Phospholipase A1 (phosphatidylglycerol, n-C14:0) (periplasm), no gene assigned.
- H2O + Phosphatidylglycerol (ditetradec-7-enoyl, n-C14:1) → 2-Acyl-sn-glycero-3-phosphoglycerol (n-C14:1) + H+ + Tetradecenoate (n-C14:1) in the periplasm. Phospholipase A1 (phosphatidylglycerol, n-C14:1) (periplasm), no gene assigned.
- H2O + Phosphatidylglycerol (dihexadec-9-enoyl, n-C16:1) → 2-Acyl-sn-glycero-3-phosphoglycerol (n-C16:1) + H+ + Hexadecenoate (n-C16:1) in the periplasm. Phospholipase A1 (phosphatidylglycerol, n-C16:1) (periplasm), no gene assigned.
- H2O + Phosphatidylglycerol (dioctadec-11-enoyl, n-C18:1) → 2-Acyl-sn-glycero-3-phosphoglycerol (n-C18:1) + H+ + Octadecenoate (n-C18:1) in the periplasm. Phospholipase A1 (phosphatidylglycerol, n-C18:1) (periplasm), no gene assigned.
- H2O + Phosphatidylethanolamine (didodecanoyl, n-C12:0) → 1-Acyl-sn-glycero-3-phosphoethanolamine (n-C12:0) + Dodecanoate (n-C12:0) + H+ in the periplasm. Phospholipase A2 (phosphatidylethanolamine, n-C12:0) (periplasm), no gene assigned.
- 1-Acyl-sn-glycero-3-phosphoethanolamine (n-C12:0) + H2O → Dodecanoate (n-C12:0) + Sn-Glycero-3-phosphoethanolamine + H+ in the periplasm. Lysophospholipase L1 (2-acylglycerophosphoethanolamine, n-C12:0) (periplasm), no gene assigned.
- H2O + Phosphatidylethanolamine (ditetradecanoyl, n-C14:0) → 1-Acyl-sn-glycero-3-phosphoethanolamine (n-C14:0) + H+ + Tetradecanoate (n-C14:0) in the periplasm. Phospholipase A2 (phosphatidylethanolamine, n-C14:0) (periplasm), no gene assigned.
- 1-Acyl-sn-glycero-3-phosphoethanolamine (n-C14:0) + H2O → Sn-Glycero-3-phosphoethanolamine + H+ + Tetradecanoate (n-C14:0) in the periplasm. Lysophospholipase L1 (2-acylglycerophosphoethanolamine, n-C14:0) (periplasm), no gene assigned.
- H2O + Phosphatidylethanolamine (dihexadecanoyl, n-C16:0) → 1-Acyl-sn-glycero-3-phosphoethanolamine (n-C16:0) + H+ + Hexadecanoate (n-C16:0) in the periplasm. Phospholipase A2 (phosphatidylethanolamine, n-C16:0) (periplasm), no gene assigned.
- 1-Acyl-sn-glycero-3-phosphoethanolamine (n-C16:0) + H2O → Sn-Glycero-3-phosphoethanolamine + H+ + Hexadecanoate (n-C16:0) in the periplasm. Lysophospholipase L1 (2-acylglycerophosphoethanolamine, n-C16:0) (periplasm), no gene assigned.
- H2O + Phosphatidylethanolamine (dihexadec-9enoyl, n-C16:1) → 1-Acyl-sn-glycero-3-phosphoethanolamine (n-C16:1) + H+ + Hexadecenoate (n-C16:1) in the periplasm. Phospholipase A2 (phosphatidylethanolamine, n-C16:1) (periplasm), no gene assigned.
- 1-Acyl-sn-glycero-3-phosphoethanolamine (n-C16:1) + H2O → Sn-Glycero-3-phosphoethanolamine + H+ + Hexadecenoate (n-C16:1) in the periplasm. Lysophospholipase L1 (2-acylglycerophosphoethanolamine, n-C16:1) (periplasm), no gene assigned.
- H2O + Phosphatidylethanolamine (dioctadecanoyl, n-C18:0) → 1-Acyl-sn-glycero-3-phosphoethanolamine (n-C18:0) + H+ + Octadecanoate (n-C18:0) in the periplasm. Phospholipase A2 (phosphatidylethanolamine, n-C18:0) (periplasm), no gene assigned.
- 1-Acyl-sn-glycero-3-phosphoethanolamine (n-C18:0) + H2O → Sn-Glycero-3-phosphoethanolamine + H+ + Octadecanoate (n-C18:0) in the periplasm. Lysophospholipase L1 (2-acylglycerophosphoethanolamine, n-C18:0) (periplasm), no gene assigned.
- H2O + Phosphatidylethanolamine (dioctadec-11-enoyl, n-C18:1) → 1-Acyl-sn-glycero-3-phosphoethanolamine (n-C18:1) + H+ + Octadecenoate (n-C18:1) in the periplasm. Phospholipase A2 (phosphatidylethanolamine, n-C18:1) (periplasm), no gene assigned.
- 1-Acyl-sn-glycero-3-phosphoethanolamine (n-C18:1) + H2O → Sn-Glycero-3-phosphoethanolamine + H+ + Octadecenoate (n-C18:1) in the periplasm. Lysophospholipase L1 (2-acylglycerophosphoethanolamine, n-C18:1) (periplasm), no gene assigned.
- H2O + Phosphatidylglycerol (didodecanoyl, n-C12:0) → 1-Acyl-sn-glycero-3-phosphoglycerol (n-C12:0) + Dodecanoate (n-C12:0) + H+ in the periplasm. Phospholipase A2 (phosphatidylglycerol, n-C12:0) (periplasm), no gene assigned.
- 1-Acyl-sn-glycero-3-phosphoglycerol (n-C12:0) + H2O → Dodecanoate (n-C12:0) + Glycerophosphoglycerol + H+ in the periplasm. Lysophospholipase L1 (2-acylglycerophosphoglycerol, n-C12:0) (periplasm), no gene assigned.
- H2O + Phosphatidylglycerol (dihexadecanoyl, n-C16:0) → 1-Acyl-sn-glycero-3-phosphoglycerol (n-C16:0) + H+ + Hexadecanoate (n-C16:0) in the periplasm. Phospholipase A2 (phosphatidylglycerol, n-C16:0) (periplasm), no gene assigned.
- 1-Acyl-sn-glycero-3-phosphoglycerol (n-C16:0) + H2O → Glycerophosphoglycerol + H+ + Hexadecanoate (n-C16:0) in the periplasm. Lysophospholipase L1 (2-acylglycerophosphoglycerol, n-C16:0) (periplasm), no gene assigned.
- H2O + Phosphatidylglycerol (dioctadecanoyl, n-C18:0) → 1-Acyl-sn-glycero-3-phosphoglycerol (n-C18:0) + H+ + Octadecanoate (n-C18:0) in the periplasm. Phospholipase A2 (phosphatidylglycerol, n-C18:0) (periplasm), no gene assigned.
- 1-Acyl-sn-glycero-3-phosphoglycerol (n-C18:0) + H2O → Glycerophosphoglycerol + H+ + Octadecanoate (n-C18:0) in the periplasm. Lysophospholipase L1 (2-acylglycerophosphoglycerol, n-C18:0) (periplasm), no gene assigned.

Genes: WP_046499806.1, WP_046496075.1, WP_046496050.1, WP_046499559.1, WP_046497462.1, WP_046496048.1, WP_046497938.1, WP_046496634.1, WP_046496632.1

Subsystem: Glycerophospholipid metabolism